Tricarboxylic acid cycle in Saimiri boliviensis boliviensis

Class: Carbohydrate metabolism. Proteins placed by automatic annotation (unreviewed entries).

Sub-pathway: isocitrate from oxaloacetate
Step 2 of 2: aconitate hydratase (EC 4.2.1.3). Genes: ENSSBOG00000029050.1 (A0A2K6TZW6)
  citrate = D-threo-isocitrate [RHEA:10336]

Sub-pathway: succinyl-CoA from 2-oxoglutarate (dehydrogenase route)
Step 1 of 1: dihydrolipoyllysine-residue succinyltransferase (EC 2.3.1.61). Genes: ENSSBOG00000020050.1 (A0A2K6SFR6)
  N(6)-[(R)-dihydrolipoyl]-L-lysyl-[protein] + succinyl-CoA = N(6)-[(R)-S(8)-succinyldihydrolipoyl]-L-lysyl-[protein] + CoA [RHEA:15213]

Sub-pathway: succinate from succinyl-CoA (ligase route)
Step 1 of 1: succinate--CoA ligase (ADP-forming) (EC 6.2.1.5). Genes: SUCLA2 (A0A2K6U5G6)
  succinate + ATP + CoA = succinyl-CoA + ADP + phosphate [RHEA:17661]
Step 1 of 1: succinate--CoA ligase (ADP-forming) (EC 6.2.1.5); succinate--CoA ligase (GDP-forming) (EC 6.2.1.4). Genes: SUCLG1 (A0A2K6TC64), ENSSBOG00000025601.1 (A0A2K6TED2), SUCLA2 (A0A2K6U5E3)
  succinate + ATP + CoA = succinyl-CoA + ADP + phosphate [RHEA:17661]
  GTP + succinate + CoA = succinyl-CoA + GDP + phosphate [RHEA:22120]
Step 1 of 1: succinate--CoA ligase (GDP-forming) (EC 6.2.1.4). Genes: SUCLG2 (A0A2K6TE87), ENSSBOG00000025601.1 (A0A2K6TEB7)
  GTP + succinate + CoA = succinyl-CoA + GDP + phosphate [RHEA:22120]

Sub-pathway: fumarate from succinate (eukaryal route)
Step 1 of 1: succinate dehydrogenase (EC 1.3.5.1). Genes: ENSSBOG00000024262.1 (A0A2K6T7S1)
  a quinone + succinate = fumarate + a quinol [RHEA:40523]
Step 1 of 1: succinate dehydrogenase (EC 1.3.5.1). Genes: ENSSBOG00000023303.1 (A0A2K6T076)
  a quinone + succinate = fumarate + a quinol [RHEA:40523]
  (R)-malate + a quinone = enol-oxaloacetate + a quinol [RHEA:79827]
  (S)-malate + a quinone = enol-oxaloacetate + a quinol [RHEA:79831]
Step 1 of 1: succinate dehydrogenase (EC 1.3.5.1). Genes: ENSSBOG00000024262.1 (A0A2K6T7S5)
  a quinone + succinate = fumarate + a quinol [RHEA:40523]
  (R)-malate + a quinone = enol-oxaloacetate + a quinol [RHEA:79827]
  (S)-malate + a quinone = enol-oxaloacetate + a quinol [RHEA:79831]
  a ubiquinone + succinate = a ubiquinol + fumarate [RHEA:13713]
Step 1 of 1: succinate dehydrogenase (EC 1.3.5.1). Genes: ENSSBOG00000024262.1 (A0A2K6T7I8)
  a quinone + succinate = fumarate + a quinol [RHEA:40523]
  (S)-malate + a quinone = enol-oxaloacetate + a quinol [RHEA:79831]
  (R)-malate + a quinone = enol-oxaloacetate + a quinol [RHEA:79827]
  a ubiquinone + succinate = a ubiquinol + fumarate [RHEA:13713]
Step 1 of 1: succinate dehydrogenase (EC 1.3.5.1). Genes: ENSSBOG00000024262.1 (A0A2K6T7R4)
  (S)-malate + a quinone = enol-oxaloacetate + a quinol [RHEA:79831]
  (R)-malate + a quinone = enol-oxaloacetate + a quinol [RHEA:79827]
  a ubiquinone + succinate = a ubiquinol + fumarate [RHEA:13713]

Sub-pathway: (S)-malate from fumarate
Step 1 of 1: fumarate hydratase (EC 4.2.1.2). Genes: ENSSBOG00000019145.1 (A0A2K6SC52), ENSSBOG00000031759.1 (A0A2K6UGJ5), ENSSBOG00000036233.1 (A0A2K6V8M4)
  (S)-malate = fumarate + H2O [RHEA:12460]

Not placed at a step:
Other members. Genes: ENSSBOG00000032757.1 (A0A2K6UMU8)
